# Novobiocin biosynthesis - Paenibacillus baekrokdamisoli
KEGG pathway pbk00401
Organism: Paenibacillus baekrokdamisoli (Prokaryotes > Bacteria > Bacilli > Paenibacillus)
Genes are placed on KEGG's reference pathway by orthology. The organism may not use every step.
Class: Metabolism > Biosynthesis of other secondary metabolites

## Reactions
- L-Tyrosine <=> 3-(4-Hydroxyphenyl)pyruvate. L-Tyrosine + 2-Oxoglutarate <=> 3-(4-Hydroxyphenyl)pyruvate + L-Glutamate (R00734, EC 2.6.1.9). Catalysed by histidinol-phosphate aminotransferase: hisC_1 (Back11_23240), hisC_2 (Back11_31380).
- Prephenate => 3-(4-Hydroxyphenyl)pyruvate. Prephenate + NAD+ <=> 3-(4-Hydroxyphenyl)pyruvate + CO2 + NADH + H+ (R01728, EC 1.3.1.12). Catalysed by prephenate dehydrogenase: tyrA (Back11_23230).
